One subsystem of EMBL GEMs Ornithinibacillus halophilus IBRC M 10683, a genome-scale metabolic model of Ornithinibacillus halophilus IBRC M 10683: 19 reactions and 22 genes.
The model file names no subsystems; reactions are grouped by the subsystem or pathway that their identifiers have in BiGG, VMH, KEGG or MetaCyc, so a group may be only a fragment of its pathway.

reaction | equation | compartment | EC | gene rule | PMID
Alcohol dehydrogenase (ethanol, NADP) | Ethanol + Nicotinamide adenine dinucleotide phosphate ⇌ Acetaldehyde + H+ + Nicotinamide adenine dinucleotide phosphate - reduced | cytosol | 1.1.1.1, 1.1.1.184, 1.1.1.2 | WP_072887199.1 | -
Enolase | D-Glycerate 2-phosphate ⇌ H2O + Phosphoenolpyruvate | cytosol | 4.2.1.11 | WP_072888704.1 | -
Pyruvate kinase | ADP + H+ + Phosphoenolpyruvate → ATP + Pyruvate | cytosol | 2.7.1.40 | WP_072888349.1 | -
L-lactate dehydrogenase | L-Lactate + Nicotinamide adenine dinucleotide ⇌ H+ + Nicotinamide adenine dinucleotide - reduced + Pyruvate | cytosol | 1.1.1.27 | WP_072891418.1 | -
Pyruvate dehydrogenase | Coenzyme A + Nicotinamide adenine dinucleotide + Pyruvate → Acetyl-CoA + CO2 + Nicotinamide adenine dinucleotide - reduced | cytosol | 2.3.1.12 | (WP_072890549.1 and WP_072890550.1 and WP_072890552.1) or (WP_072890549.1 and WP_072890550.1 and WP_072890552.1 and WP_072890553.1) | -
Glycine-cleavage complex | Nicotinamide adenine dinucleotide + Dihydrolipolprotein → H+ + Nicotinamide adenine dinucleotide - reduced + Lipoylprotein | cytosol | 1.8.1.4 | WP_072890549.1 | -
Phosphoglycerate mutase | D-Glycerate 2-phosphate ⇌ 3-Phospho-D-glycerate | cytosol | 5.4.2.12 | WP_084063266.1 | -
Fructose-bisphosphate aldolase | D-Fructose 1,6-bisphosphate ⇌ Dihydroxyacetone phosphate + Glyceraldehyde 3-phosphate | cytosol | 4.1.2.13 | WP_072891609.1 | -
Triose-phosphate isomerase | Dihydroxyacetone phosphate ⇌ Glyceraldehyde 3-phosphate | cytosol | 5.3.1.1 | WP_072888700.1 | -
Glyceraldehyde-3-phosphate dehydrogenase | Glyceraldehyde 3-phosphate + Nicotinamide adenine dinucleotide + Phosphate ⇌ 3-Phospho-D-glyceroyl phosphate + H+ + Nicotinamide adenine dinucleotide - reduced | cytosol | 1.2.1.59 | WP_072888696.1 | -
Glyceraldehyde-3-phosphate dehydrogenase (NAD(P)+) (phosphorylating) | 3-Phospho-D-glyceroyl phosphate + H+ + Nicotinamide adenine dinucleotide phosphate - reduced → Glyceraldehyde 3-phosphate + Nicotinamide adenine dinucleotide phosphate + Phosphate | cytosol | 1.2.1.59 | WP_072891985.1 | -
Fructose-bisphosphatase | D-Fructose 1,6-bisphosphate + H2O → D-Fructose 6-phosphate + Phosphate | cytosol | 3.1.3.11 | WP_072891612.1 or WP_072892075.1 | -
Phosphofructokinase | ATP + D-Fructose 6-phosphate → ADP + D-Fructose 1,6-bisphosphate + H+ | cytosol | 2.7.1.11 | WP_072888351.1 | -
Glucose-6-phosphate isomerase | D-Glucose 6-phosphate ⇌ D-Fructose 6-phosphate | cytosol | 5.3.1.9 | WP_072891317.1 | -
Glucose-6-phosphate phosphatase | D-Glucose 6-phosphate + H2O → D-Glucose + Phosphate | cytosol | 3.1.3.9 | WP_072891029.1 | -
Hexokinase (D-glucose:ATP) | ATP + D-Glucose → ADP + D-Glucose 6-phosphate + H+ | cytosol | 2.7.1.2 | WP_072887617.1 or WP_072890219.1 | -
Glycogen phosphorylase | Glycogen + Phosphate → D-Glucose 1-phosphate | cytosol | - | - | -
Glucose-1-phosphate adenylyltransferase | ATP + D-Glucose 1-phosphate + H+ → ADPglucose + Diphosphate | cytosol | 2.7.7.27 | WP_072888274.1 | -
Glycogen synthase (ADPGlc) | ADPglucose → ADP + Glycogen + H+ | cytosol | 2.4.1.21 | WP_072887307.1 | -

Genes: WP_072887199.1, WP_072888704.1, WP_072891609.1, WP_072891612.1, WP_072892075.1, WP_072891029.1, WP_072888696.1, WP_072891985.1, WP_072890549.1, WP_072887307.1, WP_072888274.1, WP_072887617.1, WP_072890219.1, WP_072891418.1, WP_072890550.1, WP_072890552.1, WP_072890553.1, WP_072888351.1, WP_072891317.1, WP_084063266.1, WP_072888349.1, WP_072888700.1

Subsystem: Glycolysis / Gluconeogenesis